Organism: Digitaria exilis

Inferred computationally, by protein orthology, from the curated rice pathway; names of forms and residue numbers follow that pathway's proteins.

Steps in order:

(1) Phenylalanine ammonia-lyase
L-Phe -> NH3 + trans-cinnamate
Location: cytosol
Catalyst: phenylalanine ammonia-lyase, phenylalanine ammonia-lyase activity (EC 4.3.1.24)
Where:
  L-Phe = L-phenylalanine zwitterion
  trans-cinnamate = trans-cinnamic acid
  phenylalanine ammonia-lyase = any of Homologues of phenylalanine ammonia-lyase (LOC_OS04G43760.1), Homologues of phenylalanine ammonia-lyase (LOC_OS02G41680.1), Homologues of phenylalanine ammonia-lyase (LOC_OS04G43800.1), Homologues of phenylalanine ammonia-lyase (LOC_OS02G41630.1), Homologues of phenylalanine ammonia-lyase (LOC_OS02G41650.1)
  Homologues of phenylalanine ammonia-lyase (LOC_OS04G43760.1) = any of Dexi7B01G0013560, Dexi7A01G0012790
  Homologues of phenylalanine ammonia-lyase (LOC_OS02G41680.1) = any of Dexi1B01G0019530, Dexi1A01G0020930, Dexi1A01G0020950
  Homologues of phenylalanine ammonia-lyase (LOC_OS04G43800.1) = any of Dexi7A01G0012800, Dexi7B01G0013580
  Homologues of phenylalanine ammonia-lyase (LOC_OS02G41630.1) = any of Dexi1A01G0020880, Dexi1B01G0019510
  Homologues of phenylalanine ammonia-lyase (LOC_OS02G41650.1) = any of Dexi1B01G0019520, Dexi1A01G0020900
Follows, from another pathway: aromatic amino acid transferase
Next: step 2

(2) Trans-cinnamate 4-monooxygenase
trans-cinnamate + O2 + NADPH + H+ -> H2O + NADP+ + 4-coumarate
Location: cytosol
Catalyst: Homologues of cytochrome P450 (LOC_OS05G25640.1), trans-cinnamate 4-monooxygenase activity (EC 1.14.14.91)
Where:
  4-coumarate = trans-4-coumaric acid
  Homologues of cytochrome P450 (LOC_OS05G25640.1) = any of Dexi3A01G0027510, Dexi3B01G0028490

Participating genes (13): Dexi1A01G0020880, Dexi1A01G0020900, Dexi1A01G0020930, Dexi1A01G0020950, Dexi1B01G0019510, Dexi1B01G0019520, Dexi1B01G0019530, Dexi3A01G0027510, Dexi3B01G0028490, Dexi7A01G0012790, Dexi7A01G0012800, Dexi7B01G0013560, Dexi7B01G0013580

These steps make up the pathway: Phenylpropanoid biosynthesis, initial reactions
Plant Reactome R-DEX-1119582; GO: coumarin biosynthetic process (GO:0009805)

Part of: Secondary metabolism